Organism: Mus musculus (translated from human by orthology)
Evidence: text mining, prediction, high-throughput screens or automatic expansion of pathway diagrams; not curated as such by hand

Text-mined or predicted regulation:
- Runx1 regulates transcription of [this gene product] [PAZAR, DoRothEA confidence D; PMID 20019798]
- Transcription factors without a cited paper, each regulates transcription of [this gene product]: Cebpa, Ctcf, Egr1, Foxa1, Sox2, Tfap2c [PAZAR, DoRothEA confidence D]

Target: Adra1a
Identifier: P97718
Protein name: Alpha-1A adrenergic receptor